# Benzoate degradation - Endozoicomonas sp. SCSIO W0465
KEGG pathway enw00362
Organism: Endozoicomonas sp. SCSIO W0465 (Prokaryotes > Bacteria > other Gammaproteobacteria > Endozoicomonas)
The steps and any description are KEGG's general ones. This genome's genes are matched to them by orthology.
Class: Metabolism > Xenobiotics biodegradation and metabolism

Reactions:
  Cyclohexane-1-carboxylate => trans-4-Hydroxycyclohexanecarboxylate. Cyclohexane-1-carboxylate + 2 Reduced ferredoxin + Oxygen + 2 H+ <=> trans-4-Hydroxycyclohexanecarboxylate + 2 Oxidized ferredoxin + H2O (R13327, EC 1.14.15.40). Catalysed by ferredoxin, 2Fe-2S: fdx (MJO57_13125).
  4-Hydroxy-2-oxopentanoate => Acetaldehyde + Pyruvate. Acetaldehyde + Pyruvate <=> 4-Hydroxy-2-oxopentanoate (R00750, EC 4.1.3.39). Catalysed by 4-hydroxy-2-oxovalerate/4-hydroxy-2-oxohexanoate aldolase: dmpG (MJO57_21390).
  2-Hydroxymuconate <=> gamma-Oxalocrotonate (R03966, EC 5.3.2.6). Catalysed by 4-oxalocrotonate tautomerase: MJO57_09510.
  3-Oxoadipyl-CoA => Succinyl-CoA + Acetyl-CoA. Succinyl-CoA + Acetyl-CoA <=> CoA + 3-Oxoadipyl-CoA (R00829, EC 2.3.1.16). Catalysed by acetyl-CoA acyltransferase: fadA (MJO57_14700), MJO57_21355.
  3-Hydroxypimeloyl-CoA => 3-Oxopimeloyl-CoA. 3-Hydroxypimeloyl-CoA + NAD+ <=> 3-Oxopimeloyl-CoA + NADH + H+ (R05305, EC 1.1.1.35). Catalysed by 3-hydroxyacyl-CoA dehydrogenase / enoyl-CoA hydratase / 3-hydroxybutyryl-CoA epimerase / enoyl-CoA isomerase: fadB (MJO57_14695).
  3-Oxopimeloyl-CoA => Glutaryl-CoA. 3-Oxopimeloyl-CoA + CoA <=> Glutaryl-CoA + Acetyl-CoA (R05586, EC 2.3.1.16). Catalysed by acetyl-CoA acyltransferase: fadA, MJO57_21355.
  Crotonoyl-CoA => (S)-3-Hydroxybutanoyl-CoA. (S)-3-Hydroxybutanoyl-CoA <=> Crotonoyl-CoA + H2O (R03026, EC 4.2.1.17). Catalysed by 3-hydroxyacyl-CoA dehydrogenase / enoyl-CoA hydratase / 3-hydroxybutyryl-CoA epimerase / enoyl-CoA isomerase: fadB.
  Acetoacetyl-CoA => Acetyl-CoA. 2 Acetyl-CoA <=> CoA + Acetoacetyl-CoA (R00238, EC 2.3.1.16, 2.3.1.9). Catalysed by acetyl-CoA C-acetyltransferase: MJO57_21355, MJO57_17470; acetyl-CoA acyltransferase: fadA, MJO57_21355.
  Glutaconyl-1-CoA => Crotonoyl-CoA. Glutaconyl-1-CoA <=> Crotonoyl-CoA + CO2 (R03028, EC 1.3.8.6, 7.2.4.5). Catalysed by carboxybiotin decarboxylase: MJO57_17065.
